L-aspartate degradation I

Organism: Phaseolus vulgaris
Source: CommonbeanCyc enzyme list, placed on PMN pathways by enzyme name (computationally predicted pathway/genome database)

Reactions in order:
1. L-aspartate + 2-oxoglutarate <=> oxaloacetate + L-glutamate (EC 2.6.1.1; ASPAMINOTRANS-RXN)
   enzyme: aspartate transaminase, encoded by Phvul.011G127800, Phvul.002G262100, Phvul.009G106800, Phvul.001G250600, Phvul.010G067200, Phvul.001G250500, Phvul.001G047001, Phvul.004G126400

Genes (8): Phvul.011G127800, Phvul.002G262100, Phvul.009G106800, Phvul.001G250600, Phvul.010G067200, Phvul.001G250500, Phvul.001G047001, Phvul.004G126400

Identifier: ASPARTATE-DEG1-PWY
Pathway class: L-aspartate Degradation
Evidence in the reference record: computational

Summary (from the reference record of this pathway):
In prokaryotes and eukaryotes the four-carbon amino acid aspartate is converted to the corresponding keto acid oxaloacetate by transamination using α-ketoglutarate as acceptor of the amino group. This reversible reaction also biosynthesizes aspartate (see pathway L-aspartate biosynthesis). Oxaloacetate is a tricarboxylic acid (TCA) cycle intermediate, as shown in the pathway link. Oxaloacetate can also be converted by phosphoenolpyruvate carboxykinase to phosphoenolpyruvate for use in gluconeogenesis (see pathway gluconeogenesis I). Aspartate is therefore a link between amino acid and carbohydrate metabolism. In addition, aspartate is a precursor for the biosynthesis of many other compounds including lysine, threonine, methionine and NAD+ (see aspartate superpathway and L-aspartate biosynthesis).

There are also several other routes for aspartate degradation. In mammals and most land vertebrates, aspartate can be degraded by entering the urea cycle at the point of citrulline, and is ultimately converted to fumarate (see pathway urea cycle). In another eukaryotic route, aspartate is degraded to malate as part of the reversible malate-aspartate shuttle found in liver, heart and kidney. This is one of several shuttle mechanisms used to transfer electrons from cytosolic NADH produced by glycolysis into the mitochondrion, because NADH itself cannot cross the inner mitochondrial membrane (see pathway L-aspartate degradation II). In prokaryotes, aspartate can be degraded to fumarate by aspartate ammonia-lyase (see pathway L-glutamate degradation II). [Voet04] [Gottschalk86] [Salway04a]
